EMBL GEMs Gluconacetobacter diazotrophicus PA1 5: Reactions with no subsystem
Organism: Gluconacetobacter diazotrophicus PA1 5
8 reactions and 6 genes.

1. Arsenate reductase (thioredoxin) (ASR2), EC 1.20.4.4
   Arsenate + Reduced thioredoxin -> Arsenite + H2O + Oxidized thioredoxin  (cytosol)

2. Glutaredoxin reductase (GRXR), EC 1.8.4.2
   Glutaredoxin (oxidized) + 2 Reduced glutathione -> Glutaredoxin (reduced) + Oxidized glutathione  (cytosol)
   Genes: grxC [WP_012552972_1] or grxD [WP_012552998_1]

3. SCYSSL (SCYSSL_1)
   2 Reduced glutathione + S-Sulfo-L-cysteine <-> L-Cysteine + Oxidized glutathione + H+ + Sulfite  (cytosol)

4. Biomass reaction (Growth)
   0.000215957 10-Formyltetrahydrofolate + 0.497466 L-Alanine + 0.000215957 S-Adenosyl-L-methionine + 0.286451 L-Arginine + 0.233442 L-Asparagine + 0.233442 L-Aspartate + 52.4155 ATP + 0.00504062 Calcium + 0.00504062 Chloride + 0.000557809 CoA + 9.68419e-05 Co2+ + 0.129292 CTP + 0.000686609 Cu2+ + 0.0886878 L-Cysteine + 0.0253397 DATP + 0.0261638 DCTP + 0.0261638 DGTP + 0.0253397 DTTP + 0.000215957 FAD + 0.00650293 Fe2+ + 0.00756142 Fe3+ + 0.254849 L-Glutamine + 0.254849 L-Glutamate + 0.59329 Glycine + 0.208303 GTP + 47.0666 H2O + 0.0917461 L-Histidine + 0.281354 L-Isoleucine + 0.189029 Potassium + 0.436303 L-Leucine + 0.332324 L-Lysine + 0.148832 L-Methionine + 0.00840103 Magnesium + 0.000215957 5,10-Methylenetetrahydrofolate + 0.000669178 Mn2+ + 9.68419e-05 Menaquinol 8 + 0.00177318 NAD+ + 0.000432883 NADP+ + 0.179414 L-Phenylalanine + 0.214074 L-Proline + 0.000215957 Pyridoxal 5'-phosphate + 0.000215957 Riboflavin + 0.208977 L-Serine + 0.004201 Sulfate + 0.000215957 5,6,7,8-Tetrahydrofolate + 0.000215957 Thiamine diphosphate + 0.245675 L-Threonine + 0.0550478 L-Tryptophan + 0.133541 L-Tyrosine + 0.0968419 Undecaprenyl-diphospho-N-acetylmuramoyl-(N-acetylglucosamine)-L-ala-D-glu-meso-2,6-diaminopimeloyl-D-ala-D-ala + 0.139553 UTP + 0.409798 L-Valine + 0.000330231 Zinc -> 52.2462 ADP + 52.2462 H+ + 52.242 Phosphate + 0.749462 Diphosphate  (cytosol)

5. Nicotinate phosphoribosyltransferase (NCTPPRT)
   Nicotinate D-ribonucleotide + Diphosphate <-> H+ + Nicotinate + 5-Phospho-alpha-D-ribose 1-diphosphate  (cytosol)

6. Phosphoglycerate kinase (PGK_1)
   3-Phospho-D-glyceroyl phosphate + ADP <-> 3-Phospho-D-glycerate + ATP  (cytosol)
   Genes: GDIA_RS02625 [WP_012226191_1]

7. Phosphoglycerate mutase (PGM_1), EC 5.4.2.12
   3-Phospho-D-glycerate <-> D-Glycerate 2-phosphate  (cytosol)
   Genes: GDIA_RS05410 [WP_012223785_1] or gpmI [WP_012227846_1]

8. Succinyldiaminopimelate transaminase (SDPTAi), EC 2.6.1.17
   L-Glutamate + N-Succinyl-2-L-amino-6-oxoheptanedioate -> 2-Oxoglutarate + N-Succinyl-LL-2,6-diaminoheptanedioate  (cytosol)
   Genes: GDIA_RS10915 [WP_012554170_1]